Myo-inositol biosynthesis in Cudoniella acicularis

Class: Polyol metabolism. Proteins placed by automatic annotation (unreviewed entries).

Sub-pathway: myo-inositol from D-glucose 6-phosphate
Step 1 of 2: inositol-3-phosphate synthase (EC 5.5.1.4). Genes: G7Y89_g4451 (A0A8H4RQQ0)
  D-glucose 6-phosphate = 1D-myo-inositol 3-phosphate [RHEA:10716]
Step 2 of 2: inositol-phosphate phosphatase (EC 3.1.3.25). Genes: G7Y89_g2104 (A0A8H4RVQ2)
  a myo-inositol phosphate + H2O = myo-inositol + phosphate [RHEA:24056]
